Spermidine biosynthesis in Insolitispirillum peregrinum

Class: Amine and polyamine biosynthesis. Proteins placed by automatic annotation (unreviewed entries).

Sub-pathway: spermidine from putrescine
Step 1 of 1: spermidine synthase (EC 2.5.1.16). Genes: speE (SAMN05421779_10169, A0A1N7IHX2)
  S-adenosyl 3-(methylsulfanyl)propylamine + putrescine = S-methyl-5'-thioadenosine + spermidine + H(+) [RHEA:12721]
